Pathway: Glycosaminoglycan degradation - Bidens hawaiensis
KEGG pathway bhw00531
Organism: Bidens hawaiensis (Eukaryotes > Plants > Eudicots > Daisy family)
Genes are placed on KEGG's reference pathway by orthology. The organism may not use every step.
Only part of this genome's gene assignments is listed here.
Class: Metabolism > Glycan biosynthesis and metabolism

Reactions
- Heparan sulfate <=> (GlcA)2 (GlcN)1 (GlcNAc)1 (LIdoA)1 (S)4. Heparan sulfate + H2O <=> Heparan sulfate + G13034 (R07811, EC 3.2.1.166). Catalysed by heparanase: 143567383, 143617099, 143628219.
